Organism: Mus musculus
Source: Rat Genome Database disease ontology annotations
Evidence codes: ISO sequence orthology

Genes annotated directly (2):
- Il10 (interleukin 10): ISO PMID:21357402
- Nhej1 (non-homologous end joining factor 1): ISO from OMIA PMID:10701187

Further genes annotated to more specific terms (64):
Dll4, Tymp, Vegfb, Mmp13, Kif11, Bmp4, Hgf, Lep, Chm, Jam3, Tyr, Hif1a, C2, Smo, Ccr3, Vmn2r17, Ccl2, Fgf2, Cxcl15, F7, Best1, Stat3, Col2a1, H2-M2, Eln,
Aoc3, Itgav, Oat, Slc7a2, Rims1, Plk4, Gli1, Htra1, Icam1, Loxl1, Ptch1, Kdr, Crp, Ifng, Igf1r, Il2, Tlr2, Tubgcp4, Prph2, Flt1, Serpinf1, Cfb, Gucy2e, Mmp9, Eif1ax,
Ccr2, Cfh, Mmp2, Tubgcp6, Topors, Serpine1, Il6, Adipoq, Nrl, H2-Q4, Vegfa, Hc, Ikbkb, Sod1

Disease: choroid disease
An uveal disease that is located in the choroid.
Identifier: DOID:1417
Synonyms: choroidal disease; choroid diseases
Parent terms: is a uveal disease
Child terms with annotated genes: autosomal dominant vitreoretinochoroidopathy (1); choroiditis (9); gyrate atrophy (3); Choroid Neoplasms (1); Choroidal Neovascularization (47); Presumed Ocular Histoplasmosis Syndrome (1); Microcephaly and Chorioretinopathy (4); choroidal sclerosis (3); Choroideremia (3)
